A KEGG organism pathway
Organism: Lactobacillus intestinalis (Prokaryotes > Bacteria > Bacilli > Lactobacillus)
Genes are placed on KEGG's reference pathway by orthology. The organism may not use every step.

[Reactions]
- 1-Hydroxymethylnaphthalene => 1-Naphthaldehyde. 1-Hydroxymethylnaphthalene + NAD+ <=> 1-Naphthaldehyde + NADH + H+ (R06917, EC 1.1.1.1). Catalysed by acetaldehyde dehydrogenase / alcohol dehydrogenase: adhE (KBW87_06365).
- (2-Naphthyl)methanol => 2-Naphthaldehyde. (2-Naphthyl)methanol + NAD+ <=> 2-Naphthaldehyde + NADH + H+ (R06927, EC 1.1.1.1). Catalysed by acetaldehyde dehydrogenase / alcohol dehydrogenase: adhE.

This pathway is Naphthalene degradation - Lactobacillus intestinalis.
KEGG pathway liq00626
Class: Metabolism > Xenobiotics biodegradation and metabolism
